L-arginine biosynthesis in Fervidicella metallireducens AeB

Class: Amino-acid biosynthesis. Proteins placed by automatic annotation (unreviewed entries).

Sub-pathway: carbamoyl phosphate from bicarbonate
Step 1 of 1: carbamoyl-phosphate synthase (glutamine-hydrolyzing) (EC 6.3.5.5). Genes: carA (Q428_08970, A0A017RUD5)
  hydrogencarbonate + L-glutamine + 2 ATP + H2O = carbamoyl phosphate + L-glutamate + 2 ADP + phosphate + 2 H(+) [RHEA:18633]
  L-glutamine + H2O = L-glutamate + NH4(+) [RHEA:15889]

Sub-pathway: L-arginine from L-ornithine and carbamoyl phosphate
Step 2 of 3: argininosuccinate synthase (EC 6.3.4.5). Genes: argG (Q428_07650, A0A017RUJ5)
  L-citrulline + L-aspartate + ATP = 2-(N(omega)-L-arginino)succinate + AMP + diphosphate + H(+) [RHEA:10932]
Step 3 of 3: argininosuccinate lyase (EC 4.3.2.1). Genes: argH (Q428_07655, A0A017RVM3)
  2-(N(omega)-L-arginino)succinate = fumarate + L-arginine [RHEA:24020]

Not placed at a step:
Other members. Genes: argR (Q428_01540, A0A017S0J8)
